Organism: Glycine max
Source: MapMan bin assignment (PLAZA 5.0)

Genes assigned to this bin (2):
- LOC100800023 (cyclin-H1-1)
- LOC547736 (cyclin-H1-1)

MapMan bin: RNA biosynthesis > RNA polymerase II-dependent transcription > transcription initiation > TFIIh basal transcription factor complex > CAK kinase module > cyclin component
Identifier: 15.3.3.5.2.1
Parent bin: RNA biosynthesis > RNA polymerase II-dependent transcription > transcription initiation > TFIIh basal transcription factor complex > CAK kinase module
